A KEGG organism pathway
Organism: Streptococcus equinus (Prokaryotes > Bacteria > Bacilli > Streptococcus)
Projected from a reference pathway through KEGG orthologs, so not all of it need apply to this organism.
Only part of this genome's gene assignments is listed here.

Genes
- A6J79_02375: DNA-directed RNA polymerase subunit alpha [K03040; EC 2.7.7.6]
- rpoB (A6J79_02255): DNA-directed RNA polymerase subunit beta [K03043; EC 2.7.7.6]
- rpoC (A6J79_02250): DNA-directed RNA polymerase subunit beta' [K03046; EC 2.7.7.6]
- A6J79_03710: DNA-directed RNA polymerase subunit delta [K03048]
- A6J79_10010: DNA-directed RNA polymerase subunit omega [K03060; EC 2.7.7.6]

This pathway is RNA polymerase - Streptococcus equinus.
KEGG pathway seqi03020
Class: Genetic Information Processing > Transcription
